Glycolysis in Kribbella pittospori

Class: Carbohydrate degradation. Proteins placed by automatic annotation (unreviewed entries).

Sub-pathway: D-glyceraldehyde 3-phosphate and glycerone phosphate from D-glucose
Step 2 of 4: glucose-6-phosphate isomerase (EC 5.3.1.9). Genes: tal (E0H73_42620, A0A4R0JPN3)
  alpha-D-glucose 6-phosphate = beta-D-fructose 6-phosphate [RHEA:11816]
Step 3 of 4: diphosphate--fructose-6-phosphate 1-phosphotransferase (EC 2.7.1.90). Genes: pfp (E0H73_38385, A0A4R0K4W6)
  beta-D-fructose 6-phosphate + diphosphate = beta-D-fructose 1,6-bisphosphate + phosphate + H(+) [RHEA:13613]
Step 4 of 4: fructose-bisphosphate aldolase (EC 4.1.2.13). Genes: fbaA (E0H73_35175, A0A4R0KCB2)
  beta-D-fructose 1,6-bisphosphate = D-glyceraldehyde 3-phosphate + dihydroxyacetone phosphate [RHEA:14729]

Sub-pathway: D-glyceraldehyde 3-phosphate from glycerone phosphate
Step 1 of 1: triose-phosphate isomerase (EC 5.3.1.1). Genes: tpiA (E0H73_17400, A0A4R0KK38)
  D-glyceraldehyde 3-phosphate = dihydroxyacetone phosphate [RHEA:18585]

Sub-pathway: pyruvate from D-glyceraldehyde 3-phosphate
Step 2 of 5: phosphoglycerate kinase (EC 2.7.2.3). Genes: pgk (E0H73_17395, A0A4V2MAY8)
  (2R)-3-phosphoglycerate + ATP = (2R)-3-phospho-glyceroyl phosphate + ADP [RHEA:14801]
Step 3 of 5: phosphoglycerate mutase (2,3-diphosphoglycerate-dependent) (EC 5.4.2.11); phosphoglycerate mutase (2,3-diphosphoglycerate-independent) (EC 5.4.2.12). Genes: gpmA (E0H73_09540, A0A4R0KUG2)
  (2R)-2-phosphoglycerate = (2R)-3-phosphoglycerate [RHEA:15901]
Step 4 of 5: phosphopyruvate hydratase (EC 4.2.1.11). Genes: eno (E0H73_33165, A0A4R0KEN2), eno (E0H73_17950, A0A4R0KY89)
  (2R)-2-phosphoglycerate = phosphoenolpyruvate + H2O [RHEA:10164]
Step 5 of 5: pyruvate kinase (EC 2.7.1.40). Genes: pyk (E0H73_05175, A0A4V2MCA4)
  pyruvate + ATP = phosphoenolpyruvate + ADP + H(+) [RHEA:18157]

Not placed at a step:
Other members. Genes: E0H73_16685 (A0A4R0KNI5), E0H73_16505 (A0A4R0KVE2)
